Pathway: Xylene degradation - Bacillus amyloliquefaciens XH7
KEGG pathway bxh00622
Organism: Bacillus amyloliquefaciens XH7 (Prokaryotes > Bacteria > Bacilli > Bacillus)
The steps and any description are KEGG's general ones. This genome's genes are matched to them by orthology.
Class: Metabolism > Xenobiotics biodegradation and metabolism

## Reactions
- 4-Methylcatechol => 2-Hydroxy-5-methyl-cis,cis-muconic semialdehyde. 4-Methylcatechol + Oxygen <=> 2-Hydroxy-5-methyl-cis,cis-muconic semialdehyde (R05295, EC 1.13.11.2). Catalysed by catechol 2,3-dioxygenase: yfiE (BAXH7_00797).
- 2-Hydroxy-5-methyl-cis,cis-muconate <=> 2-Oxo-5-methyl-cis-muconate (R05389, EC 5.3.2.6). Catalysed by 4-oxalocrotonate tautomerase: ywhB (BAXH7_03881).
- 2,3-Dihydroxytoluene => 2-Hydroxy-6-keto-2,4-heptadienoate. 2,3-Dihydroxytoluene + Oxygen <=> 2-Hydroxy-6-keto-2,4-heptadienoate (R04089, EC 1.13.11.2). Catalysed by catechol 2,3-dioxygenase: yfiE.
